Heme O biosynthesis in Marinobacter fuscus

Class: Porphyrin-containing compound metabolism. Proteins placed by automatic annotation (unreviewed entries).

Sub-pathway: heme O from protoheme
Step 1 of 1: heme o synthase (EC 2.5.1.141). Genes: cyoE (C7H09_02490, A0A2T1KTS6)
  heme b + (2E,6E)-farnesyl diphosphate + H2O = Fe(II)-heme o + diphosphate [RHEA:28070]
